MapMan bin: Multi-process regulation > circadian clock system > morning element regulation > activation factor (TCP20)
Species: Petunia axillaris
Database: MapMan bin assignment (PLAZA 5.0)
Identifier: 27.1.5.2
Parent bin: Multi-process regulation > circadian clock system > morning element regulation

Genes assigned to this bin (2):
- Peaxi162Scf00128g01526
- Peaxi162Scf00420g00064
